Organism: Xanthomonas populi. Proteins placed by automatic annotation (unreviewed entries).

Sub-pathway: UDP-alpha-D-glucuronate from UDP-alpha-D-glucose
Step 1 of 1: UDP-glucose 6-dehydrogenase (EC 1.1.1.22). Genes: XpopCFBP1817_03205 (A0A2S7F0W7)
  UDP-alpha-D-glucose + 2 NAD(+) + H2O = UDP-alpha-D-glucuronate + 2 NADH + 3 H(+) [RHEA:23596]

Pathway: UDP-alpha-D-glucuronate biosynthesis (nucleotide-sugar biosynthesis) in Xanthomonas populi.
